GDP-alpha-D-mannose biosynthesis in Oenanthe oenanthe

Class: Nucleotide-sugar biosynthesis. Proteins placed by automatic annotation (unreviewed entries).

Sub-pathway: alpha-D-mannose 1-phosphate from D-fructose 6-phosphate
Step 1 of 2: mannose-6-phosphate isomerase (EC 5.3.1.8). Genes: Mpi (OENOEN_R03486, A0A7L1E847)
  D-mannose 6-phosphate = D-fructose 6-phosphate [RHEA:12356]
Step 2 of 2: phosphomannomutase (EC 5.4.2.8). Genes: Pmm2 (OENOEN_R00864, A0A7L1DUL8), Pmm1 (OENOEN_R13269, A0A7L1EPG8)
  alpha-D-mannose 1-phosphate = D-mannose 6-phosphate [RHEA:11140]
